Carbohydrate-active enzymes of one genome, by CAZy family (locus or protein name [GenBank protein]).
Glycoside Hydrolases (GH) in 81 proteins; GlycosylTransferases (GT) in 81 proteins; Polysaccharide Lyases (PL) in 1 proteins; Carbohydrate Esterases (CE) in 9 proteins; Auxiliary Activitys (AA) in 2 proteins; Carbohydrate-Binding Modules (CBM) in 42 proteins

GH1 (1): EIZ62_04550 [QGV77599.1]
GH3 (4): EIZ62_28610 [QGV81773.1]; EIZ62_10630 [QGV78647.1]; EIZ62_22995 [QGV80787.1]; EIZ62_21675 [QGV80554.1]
GH4 (2): EIZ62_04800 [QGV77640.1]; EIZ62_21930 [QGV80594.1]
GH5 (1): EIZ62_10445 [QGV78617.1]
GH6 (3): EIZ62_27980 [QGV81660.1]; EIZ62_21240 [QGV80478.1]; EIZ62_09470 [QGV78446.1]
GH13 (5): EIZ62_10080 [QGV78553.1]; EIZ62_09285 [QGV78413.1]; EIZ62_06515 (TreY) [QGV77943.1]; EIZ62_28995 [QGV81844.1]; EIZ62_23950 [QGV80955.1]
GH13+CBM20 (1): EIZ62_23960 [QGV80956.1]
GH13+CBM41+CBM41+CBM48+GH13 (1): EIZ62_23965 (PulA) [QGV82830.1]
GH15 (5): EIZ62_26230 [QGV81349.1]; EIZ62_30295 [QGV82071.1]; EIZ62_02190 [QGV77190.1]; EIZ62_02255 [QGV77203.1]; EIZ62_25945 [QGV81302.1]
GH16+CBM13 (1): EIZ62_01980 [QGV77152.1]
GH18+CBM5 (1): EIZ62_28010 [QGV81666.1]
GH20 (3): EIZ62_12235 [QGV78929.1]; EIZ62_21525 [QGV80527.1]; EIZ62_20670 [QGV82781.1]
GH23 (1): EIZ62_17460 [QGV79819.1]
GH30+CBM13+CBM13 (1): EIZ62_01210 [QGV82400.1]
GH31 (1): EIZ62_28270 [QGV81714.1]
GH35 (3): EIZ62_06795 [QGV77992.1]; EIZ62_25100 [QGV81156.1]; EIZ62_01215 [QGV77024.1]
GH43+CBM13 (3): EIZ62_01255 [QGV77032.1]; EIZ62_01205 [QGV77023.1]; EIZ62_01050 [QGV76996.1]
GH46 (1): EIZ62_04640 [QGV82467.1]
GH64 (1): EIZ62_08735 [QGV78316.1]
GH65 (2): EIZ62_04930 [QGV77661.1]; EIZ62_03170 [QGV77366.1]
GH77 (1): EIZ62_21960 (MalQ) [QGV80598.1]
GH81 (1): EIZ62_04530 [QGV77595.1]
GH84 (1): EIZ62_01020 [QGV82395.1]
GH84+CBM32 (1): EIZ62_21950 [QGV80596.1]
GH89+CBM108 (1): EIZ62_24000 [QGV80963.1]
GH101+CBM51 (1): EIZ62_08730 [QGV78315.1]
GH109 (1): EIZ62_29080 [QGV81860.1]
GH114 (2): EIZ62_02345 [QGV82423.1]; EIZ62_24215 [QGV80998.1]
GH135 (1): EIZ62_24210 (fragment) [QGV80997.1]
GH154 (1): EIZ62_04865 [QGV77650.1]
GH171 (1): EIZ62_26730 [QGV81443.1]
GH176 (1): EIZ62_07455 [QGV78103.1]
GH178 (1): EIZ62_23490 [QGV80874.1]
GH184 (1): EIZ62_11125 [QGV78737.1]
GHnc (9): EIZ62_04690 [QGV82469.1]; EIZ62_14405 [QGV79318.1]; EIZ62_11500 [QGV78803.1]; EIZ62_26065 [QGV81324.1]; EIZ62_01965 [QGV77149.1]; EIZ62_00340 [QGV76886.1]; EIZ62_10930 [QGV78699.1]; EIZ62_25205 [QGV81173.1]; EIZ62_05600 [QGV77784.1]
GHnc+CBM50 (4): EIZ62_19840 [QGV80236.1]; EIZ62_19845 [QGV80237.1]; EIZ62_03495 [QGV77422.1]; EIZ62_26340 [QGV81369.1]
GT1 (9): EIZ62_01765 [QGV77119.1]; EIZ62_03550 [QGV77429.1]; EIZ62_06475 (MgT) [QGV77935.1]; EIZ62_04040 [QGV77511.1]; EIZ62_29750 (fragment) [QGV81976.1]; EIZ62_09610 [QGV78474.1]; EIZ62_14495 [QGV79331.1]; EIZ62_31885 [QGV82344.1]; EIZ62_29695 (fragment) [QGV81968.1]
GT2 (21): EIZ62_11760 [QGV78848.1]; EIZ62_28110 [QGV81684.1]; EIZ62_20495 [QGV80344.1]; EIZ62_21250 [QGV80480.1]; EIZ62_22325 [QGV80666.1]; EIZ62_06865 [QGV78004.1]; EIZ62_20165 [QGV80290.1]; EIZ62_18080 [QGV79929.1]; EIZ62_29550 [QGV81945.1]; EIZ62_30405 [QGV82090.1]; EIZ62_11770 [QGV78850.1]; EIZ62_01080 [QGV77000.1]; EIZ62_12150 [QGV78914.1]; EIZ62_09480 [QGV78448.1]; EIZ62_06870 [QGV78005.1]; EIZ62_20490 [QGV80343.1]; EIZ62_20475 [QGV82776.1]; EIZ62_02590 [QGV77264.1]; EIZ62_30495 [QGV82107.1]; EIZ62_22250 [QGV80652.1]; EIZ62_20485 [QGV80342.1]
GT4 (22): EIZ62_10945 [QGV78702.1]; EIZ62_17745 (MshA) [QGV79871.1]; EIZ62_06860 [QGV78003.1]; EIZ62_26220 [QGV81348.1]; EIZ62_06850 [QGV78001.1]; EIZ62_08255 [QGV78239.1]; EIZ62_24445 [QGV81040.1]; EIZ62_02320 [QGV77215.1]; EIZ62_10175 (GlgA) [QGV78568.1]; EIZ62_23480 [QGV80872.1]; EIZ62_30455 [QGV82099.1]; EIZ62_28170 [QGV81695.1]; EIZ62_01895 [QGV82416.1]; EIZ62_14420 [QGV79320.1]; EIZ62_27605 [QGV81590.1]; EIZ62_28165 [QGV81694.1]; EIZ62_14445 [QGV82652.1]; EIZ62_24200 [QGV80995.1]; EIZ62_30285 [QGV82069.1]; EIZ62_22310 [QGV80663.1]; EIZ62_26370 [QGV81375.1]; EIZ62_22265 [QGV80655.1]
GT9 (2): EIZ62_30480 (fragment) [QGV82104.1]; EIZ62_30485 [QGV82105.1]
GT20 (1): EIZ62_18045 [QGV79922.1]
GT28 (3): EIZ62_09425 [QGV78437.1]; EIZ62_30355 [QGV82081.1]; EIZ62_24705 (MurG) [QGV81083.1]
GT35 (1): EIZ62_09250 [QGV78407.1]
GT39 (1): EIZ62_19555 [QGV80188.1]
GT51 (7): EIZ62_14815 [QGV79381.1]; EIZ62_16330 [QGV79633.1]; EIZ62_31455 [QGV82271.1]; EIZ62_02440 [QGV82426.1]; EIZ62_00665 [QGV76938.1]; EIZ62_11445 [QGV78793.1]; EIZ62_20965 [QGV80428.1]
GT81 (1): EIZ62_18050 [QGV79923.1]
GT87 (1): EIZ62_22390 [QGV80677.1]
GT119 (4): EIZ62_24700 (FtsW) [QGV81082.1]; EIZ62_22210 (RodA) [QGV80645.1]; EIZ62_16075 [QGV79590.1]; EIZ62_10220 [QGV78576.1]
GT121 (1): EIZ62_14435 [QGV82651.1]
GTnc (6): EIZ62_11540 [QGV78810.1]; EIZ62_30460 [QGV82100.1]; EIZ62_20225 [QGV80302.1]; EIZ62_22270 [QGV82808.1]; EIZ62_04385 [QGV82460.1]; EIZ62_23890 [QGV80946.1]
PL8 (1): EIZ62_08725 [QGV82553.1]
CE1 (1): EIZ62_31290 [QGV82244.1]
CE4 (4): EIZ62_00840 [QGV82392.1]; EIZ62_31835 (PuuE) [QGV82336.1]; EIZ62_30375 [QGV82936.1]; EIZ62_03400 [QGV77405.1]
CE4+GT2 (1): EIZ62_20590 [QGV80361.1]
CE9 (1): EIZ62_18005 (NagA) [QGV79916.1]
CE14 (2): EIZ62_11175 (MshB) [QGV78747.1]; EIZ62_11790 (McA) [QGV78853.1]
AA10 (2): EIZ62_21265 [QGV80481.1]; EIZ62_26485 [QGV81395.1]
CBM2+GH18 (2): EIZ62_09740 [QGV78497.1]; EIZ62_21425 [QGV80510.1]
CBM5+GH19 (1): EIZ62_15000 [QGV79407.1]
CBM6 (1): EIZ62_05025 [QGV77676.1]
CBM12 (3): EIZ62_03825 [QGV77472.1]; EIZ62_13400 [QGV79137.1]; EIZ62_03675 [QGV77447.1]
CBM13 (2): EIZ62_11425 [QGV78789.1]; EIZ62_01780 [QGV77122.1]
CBM16+GH18 (1): EIZ62_11640 [QGV78828.1]
CBM32 (2): EIZ62_02175 [QGV77187.1]; EIZ62_05920 [QGV77836.1]
CBM35 (1): EIZ62_17990 [QGV79914.1]
CBM42 (2): EIZ62_02735 [QGV77290.1]; EIZ62_02705 [QGV77284.1]
CBM48+GH13 (6): EIZ62_10085 (GlgB) [QGV82576.1]; EIZ62_09300 (GlgB) [QGV78415.1]; EIZ62_06530 (TreZ) [QGV77946.1]; EIZ62_06510 (GlgX) [QGV77942.1]; EIZ62_10055 (GlgX) [QGV82575.1]; EIZ62_09205 (GlgX) [QGV78398.1]
CBM50 (1): EIZ62_04310 [QGV77558.1]
CBM50+GHnc (1): EIZ62_30175 [QGV82052.1]
CBMnc (2): EIZ62_01100 [QGV77004.1]; EIZ62_19430 [QGV80166.1]
CBMnc+GH92+CBMnc (1): EIZ62_06755 [QGV77985.1]

This is Streptomyces ficellus NRRL 8067.